A KEGG organism pathway
Organism: Dermatophilus congolensis (Prokaryotes > Bacteria > Actinomycetota > Dermatophilus)
Derived from the reference map by orthology, which does not show that the pathway is active here.

Reaction sequence 1
1. L-Glutamyl-tRNA(Glu) => (S)-4-Amino-5-oxopentanoate. L-Glutamyl-tRNA(Glu) + NADPH + H+ <=> (S)-4-Amino-5-oxopentanoate + tRNA(Glu) + NADP+ (R04109, EC 1.2.1.70). Catalysed by glutamyl-tRNA reductase: hemA (SAMEA4475696_0680).
2. (S)-4-Amino-5-oxopentanoate => 5-Aminolevulinate. 5-Aminolevulinate <=> (S)-4-Amino-5-oxopentanoate (R02272, EC 5.4.3.8). Catalysed by glutamate-1-semialdehyde 2,1-aminomutase: hemL2 (SAMEA4475696_0684).
3. 5-Aminolevulinate => Porphobilinogen. 2 5-Aminolevulinate <=> Porphobilinogen + 2 H2O (R00036, EC 4.2.1.24). Catalysed by porphobilinogen synthase: hemB (SAMEA4475696_0683).
4. Porphobilinogen => Hydroxymethylbilane. 4 Porphobilinogen + H2O <=> Hydroxymethylbilane + 4 Ammonia (R00084, EC 2.5.1.61). Catalysed by hydroxymethylbilane synthase: hemC (SAMEA4475696_0681).
5. Hydroxymethylbilane => Uroporphyrinogen III. Hydroxymethylbilane <=> Uroporphyrinogen III + H2O (R03165, EC 4.2.1.75). Catalysed by uroporphyrinogen-III synthase: SAMEA4475696_0682.
6. Uroporphyrinogen III => Coproporphyrinogen III. Uroporphyrinogen III <=> Coproporphyrinogen III + 4 CO2 (R03197, EC 4.1.1.37). Catalysed by uroporphyrinogen decarboxylase: hemE (SAMEA4475696_1612).
7. Coproporphyrinogen III => Coproporphyrin III. Coproporphyrinogen III + 3 Oxygen <=> Coproporphyrin III + 3 Hydrogen peroxide (R04178, EC 1.3.3.15). Catalysed by protoporphyrinogen/coproporphyrinogen III oxidase: hemY (SAMEA4475696_0733).
8. Coproporphyrin III => Fe-coproporphyrin III. Fe-coproporphyrin III + 2 H+ <=> Coproporphyrin III + Fe2+ (R11329, EC 4.99.1.9). Catalysed by protoporphyrin/coproporphyrin ferrochelatase: hemH (SAMEA4475696_1860).
9. Fe-coproporphyrin III => Heme. Fe-coproporphyrin III + 2 Hydrogen peroxide <=> Heme + 2 CO2 + 4 H2O (R11522, EC 1.3.98.5). Catalysed by hydrogen peroxide-dependent heme synthase: SAMEA4475696_1613.

Reaction sequence 2
1. Uroporphyrinogen III => Precorrin 2. 2 S-Adenosyl-L-methionine + Uroporphyrinogen III <=> 2 S-Adenosyl-L-homocysteine + Precorrin 2 (R03194, EC 2.1.1.107). Catalysed by uroporphyrin-III C-methyltransferase: cysG (SAMEA4475696_0518).
2. Precorrin 2 => Precorrin 3A. S-Adenosyl-L-methionine + Precorrin 2 <=> S-Adenosyl-L-homocysteine + Precorrin 3A + H+ (R03948, EC 2.1.1.130). Catalysed by precorrin-2 C20-methyltransferase / precorrin-3B C17-methyltransferase: cobI (SAMEA4475696_1935).
3. Precorrin 3A => Precorrin 3B. Precorrin 3A + Oxygen + NADH + H+ <=> Precorrin 3B + NAD+ + H2O (R05217, EC 1.14.13.83). Catalysed by precorrin-3B synthase: SAMEA4475696_1933.
4. Precorrin 3B => Precorrin 4. S-Adenosyl-L-methionine + Precorrin 3B <=> S-Adenosyl-L-homocysteine + Precorrin 4 (R05180, EC 2.1.1.131). Catalysed by precorrin-2 C20-methyltransferase / precorrin-3B C17-methyltransferase: cobI.
5. Precorrin 4 => Precorrin 5. S-Adenosyl-L-methionine + Precorrin 4 <=> S-Adenosyl-L-homocysteine + Precorrin 5 (R05181, EC 2.1.1.133). Catalysed by precorrin-4/cobalt-precorrin-4 C11-methyltransferase: cobM (SAMEA4475696_1936).
6. Precorrin 5 => Precorrin 6X. Precorrin 6X + Acetate + S-Adenosyl-L-homocysteine <=> Precorrin 5 + S-Adenosyl-L-methionine + H2O (R05219, EC 2.1.1.152). Catalysed by precorrin-6A synthase: SAMEA4475696_0909.
7. Precorrin 6X => Precorrin 6Y. Precorrin 6Y + NADP+ <=> Precorrin 6X + NADPH + H+ (R05150, EC 1.3.1.54). Catalysed by precorrin-6A/cobalt-precorrin-6A reductase: cobK (SAMEA4475696_1937).
8. Precorrin 6Y => Precorrin 8X. 2 S-Adenosyl-L-methionine + Precorrin 6Y <=> 2 S-Adenosyl-L-homocysteine + Precorrin 8X + CO2 (R05149, EC 2.1.1.132). Catalysed by precorrin-6B C5,15-methyltransferase / cobalt-precorrin-6B C5,C15-methyltransferase: cobL (SAMEA4475696_1938).
9. Precorrin 8X <=> Hydrogenobyrinate (R05177, EC 5.4.99.61). Catalysed by precorrin-8X/cobalt-precorrin-8 methylmutase: cobH (SAMEA4475696_1934).
10. Hydrogenobyrinate => Hydrogenobyrinate a,c diamide. Hydrogenobyrinate + 2 L-Glutamine + 2 ATP + 2 H2O <=> Hydrogenobyrinate a,c diamide + 2 Orthophosphate + 2 L-Glutamate + 2 ADP (R05224, EC 6.3.5.9). Catalysed by cobyrinic acid a,c-diamide synthase: cobB (SAMEA4475696_1930).
11. Hydrogenobyrinate a,c diamide => Cob(II)yrinate a,c diamide. Hydrogenobyrinate a,c diamide + Cobalt ion + ATP + H2O <=> Cob(II)yrinate a,c diamide + Orthophosphate + ADP + H+ (R05227, EC 6.6.1.2). Catalysed by cobaltochelatase CobN: cobN (SAMEA4475696_0359).

Reaction sequence 3 (genes listed for only part of it)
1. L-Glutamate => L-Glutamyl-tRNA(Glu). tRNA(Glu) + L-Glutamate + ATP <=> L-Glutamyl-tRNA(Glu) + Diphosphate + AMP (R05578, EC 6.1.1.17). Catalysed by glutamyl-tRNA synthetase: gltX (SAMEA4475696_1028).
2. L-Glutamyl-tRNA(Glu) => (S)-4-Amino-5-oxopentanoate. Reaction R04109 (hemA), as in step 1 of reaction sequence 1.
3. (S)-4-Amino-5-oxopentanoate => 5-Aminolevulinate. Reaction R02272 (hemL2), as in step 2 of reaction sequence 1.
4. 5-Aminolevulinate => Porphobilinogen. Reaction R00036 (hemB), as in step 3 of reaction sequence 1.
5. Porphobilinogen => Hydroxymethylbilane. Reaction R00084 (hemC), as in step 4 of reaction sequence 1.
6. Hydroxymethylbilane => Uroporphyrinogen III. Reaction R03165 (SAMEA4475696_0682), as in step 5 of reaction sequence 1.
7. Uroporphyrinogen III => Coproporphyrinogen III. Reaction R03197 (hemE), as in step 6 of reaction sequence 1.
8. Coproporphyrinogen III => Protoporphyrinogen IX. Reaction R03220 or R06895. No gene is listed for this step.
9. Protoporphyrinogen IX => Protoporphyrin. Protoporphyrinogen IX + 3 Oxygen <=> Protoporphyrin + 3 Hydrogen peroxide (R03222, EC 1.3.3.4). Catalysed by protoporphyrinogen/coproporphyrinogen III oxidase: hemY.
10. Protoporphyrin => Heme. Protoporphyrin + Fe2+ <=> Heme + 2 H+ (R00310, EC 4.98.1.1). Catalysed by protoporphyrin/coproporphyrin ferrochelatase: hemH.

Reaction sequence 4 (genes listed for only part of it)
1. Cob(II)yrinate a,c diamide => Adenosyl cobyrinate a,c diamide. 2 ATP + 2 Cob(II)yrinate a,c diamide + [Reduced NADPH---hemoprotein reductase] <=> 2 Triphosphate + 2 Adenosyl cobyrinate a,c diamide + [Oxidized NADPH---hemoprotein reductase] (R12184, EC 2.5.1.17). Catalysed by cob(I)alamin adenosyltransferase: SAMEA4475696_0972; cob(I)alamin adenosyltransferase: cobO (SAMEA4475696_1931).
2. Adenosyl cobyrinate a,c diamide => Adenosyl cobyrinate hexaamide. Adenosyl cobyrinate a,c diamide + 4 L-Glutamine + 4 ATP + 4 H2O <=> Adenosyl cobyrinate hexaamide + 4 L-Glutamate + 4 Orthophosphate + 4 ADP (R05225, EC 6.3.5.10). Catalysed by adenosylcobyric acid synthase: cobQ (SAMEA4475696_1826).
3. Adenosyl cobyrinate hexaamide => Adenosyl cobinamide. ATP + Adenosyl cobyrinate hexaamide + (R)-1-Aminopropan-2-ol <=> ADP + Orthophosphate + Adenosyl cobinamide (R07302, EC 6.3.1.10). Catalysed by adenosylcobinamide-phosphate synthase: SAMEA4475696_1827.
4. Adenosyl cobinamide => Adenosyl cobinamide phosphate. Adenosyl cobinamide + ATP <=> Adenosyl cobinamide phosphate + ADP (R05221, EC 2.7.1.156). Catalysed by adenosylcobinamide kinase / adenosylcobinamide-phosphate guanylyltransferase: cobU (SAMEA4475696_1828). Alternatively: Adenosyl cobinamide + GTP <=> Adenosyl cobinamide phosphate + GDP (R06558, EC 2.7.1.156). Catalysed by adenosylcobinamide kinase / adenosylcobinamide-phosphate guanylyltransferase: cobU.
- Alternative to steps 3-4: Adenosyl cobyrinate hexaamide => Adenosyl cobinamide phosphate. Adenosyl cobyrinate hexaamide + D-1-Aminopropan-2-ol O-phosphate + ATP <=> Adenosyl cobinamide phosphate + ADP + Orthophosphate (R06529, EC 6.3.1.10). Catalysed by adenosylcobinamide-phosphate synthase: SAMEA4475696_1827.
5. Adenosyl cobinamide phosphate => Adenosine-GDP-cobinamide. Adenosyl cobinamide phosphate + GTP <=> Adenosine-GDP-cobinamide + Diphosphate (R05222, EC 2.7.7.62). Catalysed by adenosylcobinamide kinase / adenosylcobinamide-phosphate guanylyltransferase: cobU.
6. New starting compound: Dimethylbenzimidazole => N1-(5-Phospho-alpha-D-ribosyl)-5,6-dimethylbenzimidazole. Reaction R04148. No gene is listed for this step.
7. N1-(5-Phospho-alpha-D-ribosyl)-5,6-dimethylbenzimidazole => alpha-Ribazole. N1-(5-Phospho-alpha-D-ribosyl)-5,6-dimethylbenzimidazole + H2O <=> alpha-Ribazole + Orthophosphate (R04594, EC 3.1.3.73). Catalysed by alpha-ribazole phosphatase: SAMEA4475696_1562.
8. Adenosine-GDP-cobinamide + alpha-Ribazole => Cobamide coenzyme. Cobamide coenzyme + GMP <=> Adenosine-GDP-cobinamide + alpha-Ribazole (R05223, EC 2.7.8.26). Catalysed by adenosylcobinamide-GDP ribazoletransferase: SAMEA4475696_1829.

Further reactions
- Cobalt-sirohydrochlorin => Cobalt-factor III. Cobalt-sirohydrochlorin + S-Adenosyl-L-methionine <=> Cobalt-factor III + S-Adenosyl-L-homocysteine (R05808, EC 2.1.1.151). Catalysed by precorrin-2 C20-methyltransferase / precorrin-3B C17-methyltransferase: cobI.
- Cobalt-precorrin 4 => Cobalt-precorrin 5A. Cobalt-precorrin 4 + S-Adenosyl-L-methionine <=> Cobalt-precorrin 5A + S-Adenosyl-L-homocysteine (R05810, EC 2.1.1.271). Catalysed by precorrin-4/cobalt-precorrin-4 C11-methyltransferase: cobM.
- Cobalt-precorrin 6 => Cobalt-dihydro-precorrin 6. Cobalt-precorrin 6 + NADH + H+ <=> Cobalt-dihydro-precorrin 6 + NAD+ (R05812, EC 1.3.1.106). Catalysed by precorrin-6A/cobalt-precorrin-6A reductase: cobK.
- Cobalt-dihydro-precorrin 6 => Cobalt-precorrin 7. Cobalt-dihydro-precorrin 6 + S-Adenosyl-L-methionine <=> Cobalt-precorrin 7 + S-Adenosyl-L-homocysteine + CO2 (R07774, EC 2.1.1.196). Catalysed by precorrin-6B C5,15-methyltransferase / cobalt-precorrin-6B C5,C15-methyltransferase: cobL.
- Cobalt-precorrin 7 => Cobalt-precorrin 8. Cobalt-precorrin 7 + S-Adenosyl-L-methionine <=> Cobalt-precorrin 8 + S-Adenosyl-L-homocysteine (R07775, EC 2.1.1.289). Catalysed by precorrin-6B C5,15-methyltransferase / cobalt-precorrin-6B C5,C15-methyltransferase: cobL.
- Cobalt-precorrin 8 <=> Cobyrinate (R05814, EC 5.4.99.60). Catalysed by precorrin-8X/cobalt-precorrin-8 methylmutase: cobH.
- Cobyrinate => Cob(II)yrinate a,c diamide. Cobyrinate + 2 L-Glutamine + 2 ATP + 2 H2O <=> Cob(II)yrinate a,c diamide + 2 L-Glutamate + 2 ADP + 2 Orthophosphate (R05815, EC 6.3.5.11). Catalysed by cobyrinic acid a,c-diamide synthase: cobB.
- Fe-coproporphyrin III => Heme. Fe-coproporphyrin III + 2 S-Adenosyl-L-methionine <=> Heme + 2 CO2 + 2 5'-Deoxyadenosine + 2 L-Methionine (R12002, EC 1.3.98.6). Catalysed by AdoMet-dependent heme synthase: SAMEA4475696_0111.
- Cob(I)yrinate a,c diamide => Adenosyl cobyrinate a,c diamide. Cob(I)yrinate a,c diamide + ATP <=> Adenosyl cobyrinate a,c diamide + Triphosphate (R05220, EC 2.5.1.17). Catalysed by cob(I)alamin adenosyltransferase: SAMEA4475696_0972; cob(I)alamin adenosyltransferase: cobO.
- Uroporphyrinogen I => Coproporphyrinogen I. Uroporphyrinogen I <=> Coproporphyrinogen I + 4 CO2 (R04972, EC 4.1.1.37). Catalysed by uroporphyrinogen decarboxylase: hemE.
- Protoporphyrin => Magnesium protoporphyrin. ATP + Protoporphyrin + Magnesium cation + H2O <=> ADP + Orthophosphate + Magnesium protoporphyrin + 2 H+ (R03877, EC 6.6.1.1). Catalysed by magnesium chelatase subunit D: bchI_1 (SAMEA4475696_0364), bchI_4 (SAMEA4475696_1441); magnesium chelatase subunit I: bchI_2 (SAMEA4475696_0365), bchI_3 (SAMEA4475696_1440).
- Heme => Heme O. Heme + H2O + trans,trans-Farnesyl diphosphate <=> Heme O + Diphosphate (R07411, EC 2.5.1.141). Catalysed by heme o synthase: ctaB (SAMEA4475696_1784).
- Heme O => Heme A. Heme O + H2O + 2 Acceptor <=> Heme A + 2 Reduced acceptor (R07412, EC 1.17.99.9). Catalysed by heme a synthase: ctaA (SAMEA4475696_1783).
- Cob(I)alamin => Cobamide coenzyme. ATP + Cob(I)alamin <=> Triphosphate + Cobamide coenzyme (R01492, EC 2.5.1.17). Catalysed by cob(I)alamin adenosyltransferase: SAMEA4475696_0972; cob(I)alamin adenosyltransferase: cobO.
- Cobinamide => Adenosyl cobinamide. ATP + Cobinamide <=> Triphosphate + Adenosyl cobinamide (R07268, EC 2.5.1.17). Catalysed by cob(I)alamin adenosyltransferase: SAMEA4475696_0972; cob(I)alamin adenosyltransferase: cobO.

Other genes on the map
- [EC:6.6.1.1]

Name of this pathway: Porphyrin metabolism - Dermatophilus congolensis
KEGG pathway dco00860
Class: Metabolism > Metabolism of cofactors and vitamins

Porphyrins are a group of chemical compounds with the backbone ring structure consisting of four linked pyrrole units. Metal complexes of porphyrins, as well as those of corrinoids with the one-carbon shorter ring structure, play important biological roles. They include iron-containing heme, magnesium-containing chlorophyll, nickel-containing coenzyme F430 and cobalt-containing cobamide (such as vitamin B12 coenzyme) as shown in this map.

Modules complete in this genome
- Heme biosynthesis, bacteria, glutamyl-tRNA => coproporphyrin III => heme (M00926)
